Organism: Methyloglobulus morosus KoM1. Proteins placed by automatic annotation (unreviewed entries).

Sub-pathway: protein N(6)-(lipoyl)lysine from octanoyl-[acyl-carrier-protein]
Step 1 of 2: lipoyl(octanoyl) transferase (EC 2.3.1.181). Genes: lipB (MGMO_86c00230, V5C556)
  octanoyl-[ACP] + L-lysyl-[protein] = N(6)-octanoyl-L-lysyl-[protein] + holo-[ACP] + H(+) [RHEA:17665]
Step 2 of 2: lipoyl synthase (EC 2.8.1.8). Genes: lipA (MGMO_86c00220, V5C036)
  [[Fe-S] cluster scaffold protein carrying a second [4Fe-4S](2+) cluster] + N(6)-octanoyl-L-lysyl-[protein] + 2 oxidized [2Fe-2S]-[ferredoxin] + 2 S-adenosyl-L-methionine + 4 H(+) = [[Fe-S] cluster scaffold protein] + N(6)-[(R)-dihydrolipoyl]-L-lysyl-[protein] + 4 Fe(3+) + 2 hydrogen sulfide + 2 5'-deoxyadenosine + 2 L-methionine + 2 reduced [2Fe-2S]-[ferredoxin] [RHEA:16585]

Pathway: protein lipoylation via endogenous pathway (protein modification) in Methyloglobulus morosus KoM1.
